A KEGG organism pathway
Organism: Clavibacter capsici (Prokaryotes > Bacteria > Actinomycetota > Clavibacter)
Genes are placed on KEGG's reference pathway by orthology. The organism may not use every step.

[Reactions]
* di-trans,poly-cis-Undecaprenyl diphosphate => di-trans,poly-cis-Undecaprenyl phosphate. di-trans,poly-cis-Undecaprenyl diphosphate + H2O <=> di-trans,poly-cis-Undecaprenyl phosphate + Orthophosphate (R05627, EC 3.6.1.27). Catalysed by undecaprenyl-diphosphatase: AES38_08190.
* UDP-N-acetyl-D-glucosamine + di-trans,poly-cis-Undecaprenyl phosphate => N-Acetyl-alpha-D-glucosaminyl-diphospho-ditrans,octacis-undecaprenol. UDP-N-acetyl-D-glucosamine + di-trans,poly-cis-Undecaprenyl phosphate <=> N-Acetyl-alpha-D-glucosaminyl-diphospho-ditrans,octacis-undecaprenol + UMP (R12859, EC 2.7.8.33). Catalysed by UDP-GlcNAc:undecaprenyl-phosphate/decaprenyl-phosphate GlcNAc-1-phosphate transferase: AES38_05395.

The pathway described above: Teichoic acid biosynthesis - Clavibacter capsici
KEGG pathway ccap00552
Class: Metabolism > Glycan biosynthesis and metabolism
